Organism: Sneathiella litorea. Proteins placed by automatic annotation (unreviewed entries).

Sub-pathway: UDP-N-acetyl-alpha-D-glucosamine from N-acetyl-alpha-D-glucosamine 1-phosphate
Step 1 of 1: UDP-N-acetylglucosamine diphosphorylase (EC 2.7.7.23); glucosamine-1-phosphate N-acetyltransferase (EC 2.3.1.157). Genes: glmU (GQE98_06655, A0A6L8W752)
  N-acetyl-alpha-D-glucosamine 1-phosphate + UTP + H(+) = UDP-N-acetyl-alpha-D-glucosamine + diphosphate [RHEA:13509]
  alpha-D-glucosamine 1-phosphate + acetyl-CoA = N-acetyl-alpha-D-glucosamine 1-phosphate + CoA + H(+) [RHEA:13725]

Pathway: UDP-N-acetyl-alpha-D-glucosamine biosynthesis (nucleotide-sugar biosynthesis) in Sneathiella litorea.
